Citric Acid Cycle in Modestobacter marinus BC501
Subsystem of EMBL GEMs Modestobacter marinus BC501, a genome-scale metabolic model of Modestobacter marinus BC501. It holds 11 reactions and 13 genes.
The model file names no subsystems; reactions are grouped by the subsystem or pathway that their identifiers have in BiGG, VMH, KEGG or MetaCyc, so a group may be only a fragment of its pathway.

- CoA + S Succinyldihydrolipoamide => Succinyl-CoA + Dihydrolipoamide in the cytosol. Oxoglutarate dehydrogenase (dihydrolipoamide S-succinyltransferase) (EC 2.3.1.61), encoded by WP_014741546.1 or WP_014743168.1.
- ATP + CoA + Succinate <=> ADP + Phosphate + Succinyl-CoA in the cytosol. Succinyl-CoA synthetase (ADP-forming) (EC 6.2.1.5), encoded by WP_014742774.1 and WP_014742775.1.
- Fumarate + H2O <=> L-Malate in the cytosol. Fumarase (EC 4.2.1.2), encoded by WP_014739108.1.
- L-Malate + NAD+ <=> H+ + NADH + Oxaloacetate in the cytosol. Malate dehydrogenase (EC 1.1.1.37), encoded by WP_014742765.1.
- Acetyl-CoA + H2O + Oxaloacetate => Citrate + CoA + H+ in the cytosol. Citrate synthase (EC 2.3.3.3), encoded by WP_014738937.1 or WP_014739107.1.
- Citrate <=> Isocitrate in the cytosol. Aconitase (EC 4.2.1.3), encoded by WP_041795374.1.
- Isocitrate + NADP+ <=> 2-Oxoglutarate + CO2 + NADPH in the cytosol. Isocitrate dehydrogenase (NADP) (EC 1.1.1.42), encoded by WP_014742764.1.
- 2-Oxoglutarate + H+ => CO2 + Succinic semialdehyde in the cytosol. 2 oxoglutarate decarboxylase (EC 4.1.1.71), encoded by WP_083869904.1.
- Citrate => Acetate + Oxaloacetate in the cytosol. Citrate lyase (EC 4.1.3.6), encoded by WP_051143965.1.
- L-Malate + Ubiquinone-8 => Oxaloacetate + Ubiquinol-8 in the cytosol. Malate dehydrogenase (ubiquinone 8 as acceptor), encoded by WP_041795355.1.
- L-Malate + Menaquinone 8 => Menaquinol 8 + Oxaloacetate in the cytosol. Malate dehydrogenase (menaquinone 8 as acceptor), encoded by WP_041795355.1.